A KEGG organism pathway
Organism: Pedobacter aquae (Prokaryotes > Bacteria > Bacteroidota > Pedobacter)
Genes are placed on KEGG's reference pathway by orthology. The organism may not use every step.

[Genes]
- mutS (FYC62_07195): DNA mismatch repair protein MutS [K03555]
- FYC62_07350: endonuclease MutS2 [K07456]
- mutL (FYC62_10315): DNA mismatch repair endonuclease MutL [K03572]
- FYC62_05240: AAA family ATPase [K03657; EC 5.6.2.4]
- FYC62_14255: ATP-dependent helicase [K03657; EC 5.6.2.4]
- recJ (FYC62_10055): single-stranded-DNA-specific exonuclease RecJ [K07462; EC 3.1.-.-]
- FYC62_13170: single-stranded DNA-binding protein [K03111]
- FYC62_16840: single-stranded DNA-binding protein [K03111]
- dnaE (FYC62_01635): DNA polymerase III subunit alpha [K02337; EC 2.7.7.7]
- dnaN (FYC62_01295): DNA polymerase III subunit beta [K02338; EC 2.7.7.7]
- FYC62_09590: DNA polymerase III subunit gamma/tau [K02343; EC 2.7.7.7]
- holA (FYC62_02310): DNA polymerase III subunit delta [K02340; EC 2.7.7.7]
- FYC62_13935: hypothetical protein [K02341; EC 2.7.7.7]
- FYC62_03410: 3'-5' exonuclease [K02342; EC 2.7.7.7]
- ligA (FYC62_00175): NAD-dependent DNA ligase LigA [K01972; EC 6.5.1.2]

This pathway is Mismatch repair - Pedobacter aquae.
KEGG pathway pej03430
Class: Genetic Information Processing > Replication and repair
